Polypeptide chain elongation in Thermanaeromonas toyohensis ToBE

Class: Protein biosynthesis. Proteins placed by automatic annotation (unreviewed entries).

Other members. Genes: efp (SAMN00808754_2433, A0A1W1VZ02)
